# RNA processing > pre-mRNA splicing > U2-type-intron-specific major spliceosome > U2 small nuclear ribonucleoprotein particle (snRNP) > splicing factor 3A complex > component SF3A2

Organism: Carpinus fangiana
Source: MapMan bin assignment (PLAZA 5.0)

Genes assigned to this bin (1):
- Cfa021476

Identifier: 16.2.1.2.3.2
Parent bin: RNA processing > pre-mRNA splicing > U2-type-intron-specific major spliceosome > U2 small nuclear ribonucleoprotein particle (snRNP) > splicing factor 3A complex
